Organism: Desulfomicrobium baculatum DSM 4028, genome GCF_000023225.1 (Thermodesulfobacteriota); 1 of 2 orthologous groups of one pathway present.

- AsnB, Asparagine synthetase B (glutamine-hydrolyzing) (COG0367; EC 6.3.5.4): DBAC_RS00625 (WP_012805338.1, 571 aa), DBAC_RS11015 (WP_143890905.1, 591 aa), DBAC_RS11965 (WP_015774556.1, 627 aa), DBAC_RS16315 (WP_015775424.1, 671 aa)
  L-aspartate + L-glutamine + ATP + H2O = L-asparagine + L-glutamate + AMP + diphosphate + H(+)
Not found in this genome: AsnA (COG2502)

Pathway or system: Asparagine biosynthesis.
